MapMan bin: Protein biosynthesis > organelle machinery > plastidial ribosome > small ribosomal subunit proteome > component psRPS1
Species: Triticum dicoccoides
Database: MapMan bin assignment (PLAZA 5.0)
Identifier: 17.7.2.2.1
Parent bin: Protein biosynthesis > organelle machinery > plastidial ribosome > small ribosomal subunit proteome

Genes assigned to this bin (2):
- LOC119285480 (30S ribosomal protein S1, chloroplastic-like)
- TRIDC4BG034300
